major CHO metabolism > degradation > sucrose
Physcomitrium patens, MapMan bin assignment (MapMan 3, cosmoss V1.6)

Identifier: 2.2.1
Parent bin: major CHO metabolism > degradation
Child terms with annotated genes: major CHO metabolism > degradation > sucrose > fructokinase (11); major CHO metabolism > degradation > sucrose > invertases (21); major CHO metabolism > degradation > sucrose > hexokinase (8); major CHO metabolism > degradation > sucrose > Susy (5); major CHO metabolism > degradation > sucrose > misc (3)

major CHO metabolism > degradation > sucrose > fructokinase (11):
- Pp1s127_105V6.1
- Pp1s12_249V6.1
- Pp1s182_1V6.1
- Pp1s182_1V6.2
- Pp1s22_100V6.1
- Pp1s249_95V6.1
- Pp1s276_108V6.1
- Pp1s27_234V6.1
- Pp1s27_234V6.2
- Pp1s36_283V6.1
- Pp1s53_224V6.1

major CHO metabolism > degradation > sucrose > invertases (21):
Pp1s177_28V6.3, Pp1s177_28V6.1, Pp1s227_41V6.1, Pp1s238_22V6.1, Pp1s279_35V6.1, Pp1s177_28V6.5, Pp1s405_3V6.1, Pp1s15_44V6.1, Pp1s261_25V6.1, Pp1s66_29V6.1, Pp1s313_22V6.1, Pp1s333_36V6.1, Pp1s177_28V6.2, Pp1s51_338V6.1, Pp1s245_40V6.1, Pp1s371_32V6.1, Pp1s177_28V6.4, Pp1s18_302V6.1, Pp1s371_32V6.2, Pp1s238_23V6.1, Pp1s32_177V6.1

major CHO metabolism > degradation > sucrose > hexokinase (8):
- Pp1s414_10V6.1
- Pp1s12_19V6.1
- Pp1s12_19V6.5
- Pp1s12_19V6.2
- Pp1s401_23V6.1
- Pp1s12_19V6.4
- Pp1s3_571V6.1
- Pp1s12_19V6.3

major CHO metabolism > degradation > sucrose > Susy (5):
Pp1s120_66V6.1, Pp1s28_394V6.1, Pp1s28_394V6.2, Pp1s303_45V6.1, Pp1s93_98V6.1

major CHO metabolism > degradation > sucrose > misc (3):
- Pp1s3_438V6.1
- Pp1s3_438V6.2
- Pp1s475_2V6.1
